Pathway: Protein export - Paraoerskovia sediminicola
KEGG pathway psek03060
Organism: Paraoerskovia sediminicola (Prokaryotes > Bacteria > Actinomycetota > Paraoerskovia)
The steps and any description are KEGG's general ones. This genome's genes are matched to them by orthology.
Class: Genetic Information Processing > Folding, sorting and degradation

The protein export is the active transport of proteins from the cytoplasm to the exterior of the cell, or to the periplasmic compartment in Gram-negative bacteria. The sec dependent pathway is the general protein export system that transports newly synthesized proteins into or across the cell membrane. The translocation channel is formed from a conserved trimeric membrane protein complex, called the Sec61/SecY complex. The twin-arginine translocation (Tat) pathway is another protein transport system that transports folded proteins in bacteria, archaea, and chloroplasts. Many Tat systems comprise three functionally different membrane proteins, TatA, TatB, and TatC, but TatA and TatE seem to have overlapping functions, with TatA having by far the more important role.

Genes:
- secY (GCM125_04810): protein translocase subunit SecY [K03076]
- GCM125_05200: hypothetical protein [K03073]
- secG (GCM125_28730): preprotein translocase subunit SecG [K03075]
- secD (GCM125_27800): protein translocase subunit SecD [K03072]
- secF (GCM125_27810): protein-export membrane protein SecF [K03074]
- GCM125_27790: hypothetical protein [K03210]
- GCM125_13620: hypothetical protein [K03217]
- secA (GCM125_22120): protein translocase subunit SecA [K03070; EC 7.4.2.8]
- ffh (GCM125_32500): signal recognition particle protein [K03106; EC 3.6.5.4]
- ftsY (GCM125_32540): signal recognition particle receptor FtsY [K03110]
- GCM125_12530: hypothetical protein [K03116]
- GCM125_29190: hypothetical protein [K03116]
- GCM125_02260: hypothetical protein [K03117]
- tatC_1 (GCM125_12520): Sec-independent protein translocase protein TatC [K03118]
- tatC_2 (GCM125_29200): Sec-independent protein translocase protein TatC [K03118]
- GCM125_32430: hypothetical protein [K03100; EC 3.4.21.89]
- lspA (GCM125_31280): lipoprotein signal peptidase [K03101; EC 3.4.23.36]
